Organism: Malus domestica
Source: MapMan bin assignment (PLAZA 5.0)

Genes assigned to this bin (2):
- MD02G1171500
- MD15G1283300

MapMan bin: RNA processing > messenger ribonucleoparticle (mRNP) export > TREX-2 mRNP trafficking complex > centrin component CEN1/2
Identifier: 16.10.2.3
Parent bin: RNA processing > messenger ribonucleoparticle (mRNP) export > TREX-2 mRNP trafficking complex
